Paenibacillus sp. WG02

Carbohydrate-active enzymes of this genome, by CAZy family (locus or protein name [GenBank protein]).
Taxonomy ID: 3242372
Lineage: cellular organisms; Bacteria; Bacillati; Bacillota; Bacilli; Caryophanales; Paenibacillaceae; Paenibacillus; unclassified Paenibacillus
Glycoside Hydrolases (GH) in 229 proteins; GlycosylTransferases (GT) in 89 proteins; Polysaccharide Lyases (PL) in 19 proteins; Carbohydrate Esterases (CE) in 22 proteins; Carbohydrate-Binding Modules (CBM) in 97 proteins

GH2
  ACBP55_50330 [BFR80557.1]
  ACBP55_20330 [BFR77557.1]
  ACBP55_27650 [BFR78289.1]
  ACBP55_12870 (Ebga_2) (fragment) [BFR76811.1]
  ACBP55_62180 [BFR81742.1]
  ACBP55_11480 (Ebga_1) [BFR76672.1]
  ACBP55_12290 [BFR76753.1]
  ACBP55_53830 (UidA) [BFR80907.1]
  ACBP55_51070 [BFR80631.1]
  ACBP55_56260 [BFR81150.1]
  ACBP55_59360 (fragment) [BFR81460.1]
  ACBP55_54490 (fragment) [BFR80973.1]
GH2+CBMnc+CBMnc
  ACBP55_21110 [BFR77635.1]
GH3
  ACBP55_50890 (fragment) [BFR80613.1]
  ACBP55_19850 [BFR77509.1]
  ACBP55_50900 [BFR80614.1]
  ACBP55_53870 [BFR80911.1]
  ACBP55_14090 [BFR76933.1]
  ACBP55_54470 [BFR80971.1]
  ACBP55_50880 (fragment) [BFR80612.1]
  ACBP55_14080 [BFR76932.1]
  ACBP55_18950 (fragment) [BFR77419.1]
  ACBP55_16640 (Nagz_2) [BFR77188.1]
  ACBP55_53850 (fragment) [BFR80909.1]
  ACBP55_54180 [BFR80942.1]
  ACBP55_13050 (Nagz_1) [BFR76829.1]
  ACBP55_23670 [BFR77891.1]
  ACBP55_60010 [BFR81525.1]
  ACBP55_18960 (fragment) [BFR77420.1]
GH4
  ACBP55_33420 (fragment) [BFR78866.1]
  ACBP55_69630 [BFR82487.1]
  ACBP55_09190 (Mela_1) [BFR76443.1]
  ACBP55_12380 (Mela_2) [BFR76762.1]
  ACBP55_62480 (fragment) [BFR81772.1]
  ACBP55_33410 (fragment) [BFR78865.1]
  ACBP55_30250 [BFR78549.1]
  ACBP55_27110 (CelF) [BFR78235.1]
  ACBP55_62490 (fragment) [BFR81773.1]
GH5
  ACBP55_12210 [BFR76745.1]
  ACBP55_37180 (fragment) [BFR79242.1]
  ACBP55_27360 (fragment) [BFR78260.1]
GH8+CBM32+CBM32
  ACBP55_27820 [BFR78306.1]
GH10
  ACBP55_54930 [BFR81017.1]
GH13
  ACBP55_54640 (GtfA) [BFR80988.1]
GH15
  ACBP55_31730 [BFR78697.1]
  ACBP55_65580 [BFR82082.1]
  ACBP55_58180 [BFR81342.1]
GH16+CBM32+CBM32
  ACBP55_23920 [BFR77916.1]
GH18
  ACBP55_13460 [BFR76870.1]
  ACBP55_04920 [BFR76016.1]
  ACBP55_46260 [BFR80150.1]
GH18+CBM6+CBM6
  ACBP55_27120 [BFR78236.1]
GH20
  ACBP55_04070 [BFR75931.1]
  ACBP55_51090 [BFR80633.1]
GH23
  ACBP55_31770 [BFR78701.1]
  ACBP55_58540 [BFR81378.1]
GH26
  ACBP55_50540 [BFR80578.1]
  ACBP55_31370 [BFR78661.1]
GH27
  ACBP55_28480 [BFR78372.1]
  ACBP55_40980 (fragment) [BFR79622.1]
  ACBP55_23930 [BFR77917.1]
GH27+CBM13
  ACBP55_63810 [BFR81905.1]
GH28
  ACBP55_38570 [BFR79381.1]
  ACBP55_61840 [BFR81708.1]
  ACBP55_61830 [BFR81707.1]
GH28+CBM32+CBM32
  ACBP55_65060 (fragment) [BFR82030.1]
GH28+CBM61
  ACBP55_25580 [BFR78082.1]
GH29
  ACBP55_34240 [BFR78948.1]
  ACBP55_27850 [BFR78309.1]
  ACBP55_52770 [BFR80801.1]
GH29+CBM32
  ACBP55_20530 [BFR77577.1]
GH30
  ACBP55_13930 [BFR76917.1]
  ACBP55_37270 [BFR79251.1]
  ACBP55_37260 [BFR79250.1]
GH31
  ACBP55_54880 (fragment) [BFR81012.1]
  ACBP55_54870 (fragment) [BFR81011.1]
  ACBP55_27420 (YicI) [BFR78266.1]
  ACBP55_19920 [BFR77516.1]
  ACBP55_62360 [BFR81760.1]
GH31+CBM32+CBM32+CBM32
  ACBP55_51580 [BFR80682.1]
GH31+CBM35
  ACBP55_31440 [BFR78668.1]
GH31+CBM35+CBM35+CBM61
  ACBP55_31450 [BFR78669.1]
GH32
  ACBP55_12100 [BFR76734.1]
  ACBP55_65630 (fragment) [BFR82087.1]
  ACBP55_12140 [BFR76738.1]
GH33
  ACBP55_21640 [BFR77688.1]
  ACBP55_19380 [BFR77462.1]
  ACBP55_54290 [BFR80953.1]
GH35
  ACBP55_20600 [BFR77584.1]
  ACBP55_29580 [BFR78482.1]
  ACBP55_21010 [BFR77625.1]
  ACBP55_70530 [BFR82577.1]
GH36
  ACBP55_62440 [BFR81768.1]
  ACBP55_42280 [BFR79752.1]
  ACBP55_49470 [BFR80471.1]
  ACBP55_20310 [BFR77555.1]
  ACBP55_11350 [BFR76659.1]
  ACBP55_55340 (fragment) [BFR81058.1]
  ACBP55_38430 [BFR79367.1]
  ACBP55_59880 [BFR81512.1]
  ACBP55_52530 [BFR80777.1]
  ACBP55_59890 [BFR81513.1]
  ACBP55_62460 [BFR81770.1]
  ACBP55_12330 [BFR76757.1]
  ACBP55_20880 (fragment) [BFR77612.1]
  ACBP55_42350 (fragment) [BFR79759.1]
GH38
  ACBP55_26950 (fragment) [BFR78219.1]
  ACBP55_21680 (fragment) [BFR77692.1]
  ACBP55_04080 [BFR75932.1]
  ACBP55_69590 [BFR82483.1]
  ACBP55_21690 (fragment) [BFR77693.1]
  ACBP55_06160 [BFR76140.1]
  ACBP55_52020 [BFR80726.1]
GH39
  ACBP55_26850 [BFR78209.1]
  ACBP55_50840 [BFR80608.1]
  ACBP55_11210 [BFR76645.1]
GH39+CBM9
  ACBP55_21270 [BFR77651.1]
  ACBP55_24680 [BFR77992.1]
GH42
  ACBP55_13940 [BFR76918.1]
GH43
  ACBP55_54830 (fragment) [BFR81007.1]
  ACBP55_55150 (fragment) [BFR81039.1]
  ACBP55_55070 [BFR81031.1]
GH43+CBM91
  ACBP55_54860 [BFR81010.1]
  ACBP55_38550 [BFR79379.1]
  ACBP55_55060 [BFR81030.1]
GH43+CBM91+CBM6
  ACBP55_21100 [BFR77634.1]
GH43+CBMnc+CBM84
  ACBP55_38110 [BFR79335.1]
GH51
  ACBP55_12220 (Abfa_1) [BFR76746.1]
  ACBP55_69040 (Abfa_2) [BFR82428.1]
  ACBP55_59980 (AbfB) [BFR81522.1]
GH57+GT4
  ACBP55_65570 [BFR82081.1]
  ACBP55_65530 [BFR82077.1]
GH63
  ACBP55_11420 [BFR76666.1]
GH66
  ACBP55_59750 [BFR81499.1]
GH73
  ACBP55_66520 [BFR82176.1]
  ACBP55_15720 [BFR77096.1]
GH76
  ACBP55_63830 [BFR81907.1]
GH76+CBM35
  ACBP55_63820 [BFR81906.1]
GH78
  ACBP55_19410 (fragment) [BFR77465.1]
  ACBP55_11160 [BFR76640.1]
  ACBP55_14070 [BFR76931.1]
  ACBP55_19400 (fragment) [BFR77464.1]
  ACBP55_29490 [BFR78473.1]
GH85
  ACBP55_54250 [BFR80949.1]
GH88
  ACBP55_56250 [BFR81149.1]
  ACBP55_52490 [BFR80773.1]
  ACBP55_55240 [BFR81048.1]
  ACBP55_49930 [BFR80517.1]
  ACBP55_11880 [BFR76712.1]
  ACBP55_21860 [BFR77710.1]
  ACBP55_38540 [BFR79378.1]
GH92+CBM32+CBM6+CBM32
  ACBP55_20590 [BFR77583.1]
GH92+CBM6
  ACBP55_20190 [BFR77543.1]
GH94
  ACBP55_12420 [BFR76766.1]
GH95
  ACBP55_21580 [BFR77682.1]
  ACBP55_28430 [BFR78367.1]
  ACBP55_55080 (fragment) [BFR81032.1]
  ACBP55_62680 [BFR81792.1]
  ACBP55_53380 [BFR80862.1]
  ACBP55_25100 (fragment) [BFR78034.1]
  ACBP55_28420 [BFR78366.1]
  ACBP55_54840 [BFR81008.1]
  ACBP55_38210 (fragment) [BFR79345.1]
  ACBP55_62320 (fragment) [BFR81756.1]
  ACBP55_21080 [BFR77632.1]
  ACBP55_27680 [BFR78292.1]
  ACBP55_38560 [BFR79380.1]
  ACBP55_62310 (fragment) [BFR81755.1]
  ACBP55_55090 (fragment) [BFR81033.1]
  ACBP55_25110 (fragment) [BFR78035.1]
GH101
  ACBP55_19580 [BFR77482.1]
GH101+CBM32
  ACBP55_14160 (fragment) [BFR76940.1]
  ACBP55_14150 [BFR76939.1]
GH101+CBM32+CBM32
  ACBP55_22970 [BFR77821.1]
GH105
  ACBP55_26970 [BFR78221.1]
  ACBP55_04170 [BFR75941.1]
  ACBP55_72110 [BFR82735.1]
  ACBP55_21400 [BFR77664.1]
  ACBP55_25540 [BFR78078.1]
  ACBP55_72200 (RmgQ) [BFR82744.1]
  ACBP55_27870 [BFR78311.1]
  ACBP55_23350 [BFR77859.1]
GH106
  ACBP55_65070 [BFR82031.1]
GH109
  ACBP55_52720 [BFR80796.1]
GH110
  ACBP55_37510 [BFR79275.1]
GH116
  ACBP55_30480 (fragment) [BFR78572.1]
  ACBP55_30490 (fragment) [BFR78573.1]
GH117
  ACBP55_62380 [BFR81762.1]
  ACBP55_19690 (fragment) [BFR77493.1]
GH123
  ACBP55_54270 (fragment) [BFR80951.1]
  ACBP55_54280 (fragment) [BFR80952.1]
  ACBP55_38670 [BFR79391.1]
  ACBP55_70630 [BFR82587.1]
GH125
  ACBP55_69620 [BFR82486.1]
  ACBP55_52040 [BFR80728.1]
  ACBP55_63870 [BFR81911.1]
GH130
  ACBP55_52000 [BFR80724.1]
  ACBP55_65080 [BFR82032.1]
  ACBP55_25560 [BFR78080.1]
GH141
  ACBP55_21420 [BFR77666.1]
GH141+CBM6+CBM6
  ACBP55_20580 [BFR77582.1]
GH141+CBM6+CBM6+CBM32
  ACBP55_20570 [BFR77581.1]
GH146
  ACBP55_54800 [BFR81004.1]
  ACBP55_55000 (fragment) [BFR81024.1]
GH154
  ACBP55_49920 (fragment) [BFR80516.1]
GH159
  ACBP55_54850 [BFR81009.1]
GH171
  ACBP55_27630 [BFR78287.1]
GH172
  ACBP55_16130 [BFR77137.1]
GH176
  ACBP55_01360 (fragment) [BFR75660.1]
GHnc
  ACBP55_13110 [BFR76835.1]
  ACBP55_72080 [BFR82732.1]
  ACBP55_72070 [BFR82731.1]
  ACBP55_32830 [BFR78807.1]
  ACBP55_21630 [BFR77687.1]
GHnc+CBM66
  ACBP55_61810 [BFR81705.1]
GHnc+CBM84
  ACBP55_51930 [BFR80717.1]
GHnc+GH31
  ACBP55_31420 (fragment) [BFR78666.1]
GT2
  ACBP55_16950 [BFR77219.1]
  ACBP55_43290 [BFR79853.1]
  ACBP55_38790 [BFR79403.1]
  ACBP55_76380 [BFR83162.1]
  ACBP55_03270 [BFR75851.1]
  ACBP55_08690 (fragment) [BFR76393.1]
  ACBP55_16940 (fragment) [BFR77218.1]
  ACBP55_11050 (fragment) [BFR76629.1]
  ACBP55_50600 [BFR80584.1]
  ACBP55_43300 [BFR79854.1]
  ACBP55_67710 [BFR82295.1]
  ACBP55_67800 [BFR82304.1]
  ACBP55_24690 [BFR77993.1]
  ACBP55_16930 (fragment) [BFR77217.1]
  ACBP55_16770 [BFR77201.1]
  ACBP55_39280 [BFR79452.1]
  ACBP55_08680 (fragment) [BFR76392.1]
  ACBP55_16790 [BFR77203.1]
  ACBP55_59800 [BFR81504.1]
  ACBP55_66960 [BFR82220.1]
  ACBP55_16780 [BFR77202.1]
  ACBP55_28850 [BFR78409.1]
  ACBP55_43270 [BFR79851.1]
  ACBP55_50650 [BFR80589.1]
  ACBP55_76050 [BFR83129.1]
  ACBP55_33050 [BFR78829.1]
  ACBP55_65930 [BFR82117.1]
  ACBP55_66210 [BFR82145.1]
  ACBP55_19190 [BFR77443.1]
  ACBP55_05120 [BFR76036.1]
  ACBP55_16920 (fragment) [BFR77216.1]
  ACBP55_57020 [BFR81226.1]
GT2+GT2
  ACBP55_43280 [BFR79852.1]
GT2+GTnc
  ACBP55_67880 [BFR82312.1]
GT4
  ACBP55_64540 [BFR81978.1]
  ACBP55_66980 [BFR82222.1]
  ACBP55_16810 [BFR77205.1]
  ACBP55_16820 [BFR77206.1]
  ACBP55_16720 [BFR77196.1]
  ACBP55_67140 [BFR82238.1]
  ACBP55_64570 [BFR81981.1]
  ACBP55_30570 [BFR78581.1]
  ACBP55_64520 [BFR81976.1]
  ACBP55_16870 [BFR77211.1]
  ACBP55_58990 [BFR81423.1]
  ACBP55_55810 (fragment) [BFR81105.1]
  ACBP55_62240 [BFR81748.1]
  ACBP55_13160 (PelF) [BFR76840.1]
  ACBP55_13850 (CotsA) [BFR76909.1]
  ACBP55_66970 [BFR82221.1]
  ACBP55_50570 [BFR80581.1]
  ACBP55_73450 [BFR82869.1]
  ACBP55_65940 [BFR82118.1]
  ACBP55_44060 [BFR79930.1]
  ACBP55_47330 (BshA) [BFR80257.1]
  ACBP55_50580 [BFR80582.1]
  ACBP55_50590 [BFR80583.1]
GT5
  ACBP55_46700 (GlgA) [BFR80194.1]
GT26
  ACBP55_00860 [BFR75610.1]
  ACBP55_50630 [BFR80587.1]
GT28
  ACBP55_68550 [BFR82379.1]
  ACBP55_41120 [BFR79636.1]
  ACBP55_71860 [BFR82710.1]
  ACBP55_53550 [BFR80879.1]
  ACBP55_44110 [BFR79935.1]
  ACBP55_32250 [BFR78749.1]
  ACBP55_65960 [BFR82120.1]
GT32
  ACBP55_67170 [BFR82241.1]
GT35
  ACBP55_14940 [BFR77018.1]
GT39
  ACBP55_63370 [BFR81861.1]
GT51
  ACBP55_33680 [BFR78892.1]
  ACBP55_08140 [BFR76338.1]
  ACBP55_74440 [BFR82968.1]
  ACBP55_46010 [BFR80125.1]
GT108
  ACBP55_58970 [BFR81421.1]
GT119
  ACBP55_32230 (fragment) [BFR78747.1]
  ACBP55_37550 (Roda_2) [BFR79279.1]
  ACBP55_17850 (Roda_1) [BFR77309.1]
  ACBP55_56350 (Spove_2) (fragment) [BFR81159.1]
  ACBP55_44630 (fragment) [BFR79987.1]
  ACBP55_33790 (Spove_1) [BFR78903.1]
  ACBP55_44620 (fragment) [BFR79986.1]
  ACBP55_44610 (Roda_3) [BFR79985.1]
GT122
  ACBP55_66950 (EpsG) [BFR82219.1]
GTnc
  ACBP55_48640 (fragment) [BFR80388.1]
PL7
  ACBP55_41150 [BFR79639.1]
PL8+CBM96+CBM96
  ACBP55_19770 [BFR77501.1]
PL15
  ACBP55_76580 [BFR83182.1]
PL17
  ACBP55_21900 [BFR77714.1]
  ACBP55_76590 [BFR83183.1]
PL21+CBM32
  ACBP55_53210 [BFR80845.1]
  ACBP55_53200 [BFR80844.1]
PL21+CBM32+CBM32
  ACBP55_70400 [BFR82564.1]
PL33
  ACBP55_19760 [BFR77500.1]
  ACBP55_11890 [BFR76713.1]
  ACBP55_28530 [BFR78377.1]
  ACBP55_22800 [BFR77804.1]
PL38
  ACBP55_56240 [BFR81148.1]
CE4
  ACBP55_73490 (Pdab_2) [BFR82873.1]
  ACBP55_09830 (fragment) [BFR76507.1]
  ACBP55_03520 (PdaA) [BFR75876.1]
  ACBP55_48050 [BFR80329.1]
  ACBP55_68580 [BFR82382.1]
  ACBP55_37590 [BFR79283.1]
  ACBP55_05680 [BFR76092.1]
  ACBP55_40270 [BFR79551.1]
  ACBP55_06360 [BFR76160.1]
  ACBP55_35520 [BFR79076.1]
  ACBP55_58150 [BFR81339.1]
  ACBP55_37600 [BFR79284.1]
  ACBP55_68570 (Pdab_1) [BFR82381.1]
  ACBP55_34390 [BFR78963.1]
CE7
  ACBP55_72560 (AxeA) [BFR82780.1]
  ACBP55_49840 [BFR80508.1]
CE9
  ACBP55_60550 (Naga_3) [BFR81579.1]
  ACBP55_37430 (Naga_1) [BFR79267.1]
  ACBP55_44690 (Naga_2) [BFR79993.1]
CE14
  ACBP55_73220 [BFR82846.1]
  ACBP55_47340 (Bshb1) [BFR80258.1]
  ACBP55_51150 [BFR80639.1]
CBM6+CBM32
  ACBP55_20350 [BFR77559.1]
  ACBP55_20130 [BFR77537.1]
CBM6+CBM6+CBM32
  ACBP55_20380 [BFR77562.1]
CBM6+CBM6+CBM6
  ACBP55_20740 [BFR77598.1]
CBM16+CBM6+CBM16
  ACBP55_22810 [BFR77805.1]
CBM22+CBM22+GH10+CBM9+CBM9
  ACBP55_54920 [BFR81016.1]
CBM32
  ACBP55_50530 [BFR80577.1]
  ACBP55_27860 [BFR78310.1]
  ACBP55_51050 (fragment) [BFR80629.1]
  ACBP55_27830 [BFR78307.1]
  ACBP55_28690 [BFR78393.1]
  ACBP55_28660 [BFR78390.1]
  ACBP55_22610 [BFR77785.1]
  ACBP55_14170 (fragment) [BFR76941.1]
CBM32+CBM32
  ACBP55_19980 [BFR77522.1]
CBM32+CBM32+CBM32
  ACBP55_27810 [BFR78305.1]
CBM32+CBM32+PL6
  ACBP55_56230 [BFR81147.1]
CBM32+CBM35+CBM32+GH87
  ACBP55_50500 [BFR80574.1]
CBM32+CBM6+CBM32+GH87
  ACBP55_52860 [BFR80810.1]
CBM34+GH13
  ACBP55_25050 (fragment) [BFR78029.1]
CBM35+CBM35+CBM35+GH36
  ACBP55_52600 [BFR80784.1]
CBM35+CBM6+CBM6
  ACBP55_20390 [BFR77563.1]
CBM35+CBMnc+GH87
  ACBP55_50490 [BFR80573.1]
CBM35+GH36+CBM32
  ACBP55_59870 [BFR81511.1]
CBM48+GH13
  ACBP55_46730 (GlgB) [BFR80197.1]
CBM50
  ACBP55_45800 [BFR80104.1]
  ACBP55_36160 [BFR79140.1]
  ACBP55_05290 [BFR76053.1]
  ACBP55_41680 [BFR79692.1]
  ACBP55_77590 [BFR83283.1]
CBM50+CBM50
  ACBP55_18020 [BFR77326.1]
CBM50+CBM50+CBM50+GH18
  ACBP55_41290 [BFR79653.1]
CBM50+CBM50+GH18
  ACBP55_03800 [BFR75904.1]
CBM54
  ACBP55_62290 [BFR81753.1]
CBM67+GH78
  ACBP55_21210 [BFR77645.1]
CBM70+PL8
  ACBP55_28250 [BFR78349.1]
CBM84+CBM84
  ACBP55_51920 [BFR80716.1]
CBM92
  ACBP55_37190 [BFR79243.1]
CBM96+CBM32+PL44
  ACBP55_64700 [BFR81994.1]
CBM96+PL31
  ACBP55_29900 [BFR78514.1]
CBM108+CBMnc
  ACBP55_24670 [BFR77991.1]
CBMnc+CBM32+PL44+CBM96
  ACBP55_61580 [BFR81682.1]
CBMnc+CBMnc+CBM62
  ACBP55_38450 (fragment) [BFR79369.1]
CBMnc+CBMnc+PL15
  ACBP55_53100 (fragment) [BFR80834.1]
CBMnc+GT39
  ACBP55_50510 [BFR80575.1]